Pyrimidine salvage in Methanomassiliicoccaceae archaeon DOK

Genome GCA_009911715.1 (Thermoplasmatota); 3 of 11 orthologous groups present.

- SsnA, Cytosine deaminase (COG0402; EC 3.5.4.1): JS82_07175 (QHK17899.1, 351 aa), JS82_08180 (QHK18085.1, 429 aa)
  cytosine + H2O + H(+) = uracil + NH4(+)
- DeoA, Thymidine phosphorylase (COG0213; EC 2.4.2.4): JS82_02225 (QHK17001.1, 500 aa)
  thymidine + phosphate = 2-deoxy-alpha-D-ribose 1-phosphate + thymine
- NrdA, Ribonucleotide reductase alpha subunit (COG0209; EC 1.17.4.1): JS82_05405 (QHK17567.1, 748 aa)
  a 2'-deoxyribonucleoside 5'-diphosphate + [thioredoxin]-disulfide + H2O = a ribonucleoside 5'-diphosphate + [thioredoxin]-dithiol
Not found in this genome: Cdd (COG0295), Upp (COG0035), PyrR (COG2065), Udk (COG0572), NrdB (COG0208), Tdk (COG1435), Udp (COG2820), URH1 (COG1957)
